Pathway: Pertussis - Rugosibacter aromaticivorans
KEGG pathway rbu05133
Organism: Rugosibacter aromaticivorans (Prokaryotes > Bacteria > Betaproteobacteria > Rugosibacter)
Genes are placed on KEGG's reference pathway by orthology. The organism may not use every step.
Class: Human Diseases > Infectious disease: bacterial

Pertussis, also known as whooping cough, is an acute respiratory infectious disease caused by a bacteria called Bordetella Pertussis. The characteristic symptoms are paroxysmal cough, inspiratory wheezing and post-tussive vomiting. Following the inhalation of respiratory secretions from an infected individual, bacteria enter the upper respiratory tract and adhere to epithelial cells. Several adhesion factors have been implicated: the filamentous hemagglutinin (FHA), fimbriae, and pertactin (Prn). Pertussis toxin (Ptx) and adenylate cyclase toxin (ACT) have been identified so far as major protein toxins of B. pertussis. PTX is a hexameric AB5-type exotoxin. Catalytic A subunit catalyzes the ADP-ribosylation of the Gi subunits of the heterotrimeric G protein, then inhibits multiple downstream pathways. ACT is able to penetrate the cytoplasmic membrane of host cells and becomes activated through the cleavage and the binding of calmodulin (CaM). Activated ACT converts ATP to cyclic AMP and subverts cellular signaling pathways.

## Genes
- PG1C_13115: channel protein TolC [K12340]
- PG1C_02075: hypothetical protein [K12973; EC 2.3.1.251]
